# Mannose type O-glycan biosynthesis - Bicyclus anynana (squinting bush brown)
KEGG pathway bany00515
Organism: Bicyclus anynana (squinting bush brown) (Eukaryotes > Animals > Insects > Lepidoptera)
Genes are placed on KEGG's reference pathway by orthology. The organism may not use every step.
Class: Metabolism > Glycan biosynthesis and metabolism

[Reactions]
Dolichyl phosphate D-mannose + [Protein]-L-serine => (Man)1 (Ser/Thr)1. Dolichyl phosphate D-mannose + [Protein]-L-serine <=> Dolichyl phosphate + G13027 (R07620, EC 2.4.1.109). Catalysed by dolichyl-phosphate-mannose-protein mannosyltransferase: rt (112055546), twisted (112057000).
(GalNAc)1 (GlcNAc)1 (Man)1 (Rib-ol)1 (P)2 (Ser/Thr)1 => (GalNAc)1 (GlcNAc)1 (Man)1 (Rib-ol)2 (P)3 (Ser/Thr)1. G13093 + CDP-ribitol <=> G13094 + CMP (R12295, EC 2.7.8.-). Catalysed by fukutin-related protein: 112057985.
(GalNAc)1 (GlcNAc)1 (Man)1 (Rib-ol)2 (Xyl)1 (P)3 (Ser/Thr)1 => (GalNAc)1 (GlcA)1 (GlcNAc)1 (Man)1 (Rib-ol)2 (Xyl)1 (P)3 (Ser/Thr)1. G13095 + UDP-D-glucuronate <=> G13096 + UDP (R12296, EC 2.4.1.-). Catalysed by beta-1,4-glucuronyltransferase 1: 112050225.
(GalNAc)1 (GlcA)1 (GlcNAc)1 (Man)1 (Rib-ol)2 (Xyl)1 (P)3 (Ser/Thr)1 => (GalNAc)1 (GlcA)1 (GlcNAc)1 (Man)1 (Rib-ol)2 (Xyl)2 (P)3 (Ser/Thr)1. G13096 + UDP-D-xylose <=> G13097 + UDP (R12297, EC 2.4.2.-). Catalysed by glycosyltransferase-like protein LARGE: 112049143.
(GalNAc)1 (GlcA)1 (GlcNAc)1 (Man)1 (Rib-ol)2 (Xyl)2 (P)3 (Ser/Thr)1 => (GalNAc)1 (GlcA)2 (GlcNAc)1 (Man)1 (Rib-ol)2 (Xyl)2 (P)3 (Ser/Thr)1. G13097 + UDP-D-glucuronate <=> G13098 + UDP (R12298, EC 2.4.1.-). Catalysed by glycosyltransferase-like protein LARGE: 112049143.
